Organism: Paramagnetospirillum kuznetsovii. Proteins placed by automatic annotation (unreviewed entries).

Member: dTDP-4-dehydrorhamnose reductase (EC 1.1.1.133). Genes: CU669_08985 (A0A364NYU7)
  dTDP-beta-L-rhamnose + NADP(+) = dTDP-4-dehydro-beta-L-rhamnose + NADPH + H(+) [RHEA:21796]

Pathway: dTDP-L-rhamnose biosynthesis (carbohydrate biosynthesis) in Paramagnetospirillum kuznetsovii.
